Iron-sulfur cluster biosynthesis in Gynuella sunshinyii YC6258

Class: Cofactor biosynthesis. Proteins placed by automatic annotation (unreviewed entries).

Member: cysteine desulfurase (EC 2.8.1.7). Genes: iscS (YC6258_04736, A0A0C5VU11)
  (sulfur carrier)-H + L-cysteine = (sulfur carrier)-SH + L-alanine [RHEA:43892]
